Organism: Homo sapiens
Modification: phosphorylation
Evidence: text mining, prediction, high-throughput screens or automatic expansion of pathway diagrams; not curated as such by hand; the effect may be indirect

Proteins and sites reported downstream:
- STK11: Ser428 [REACH; PMID 17482549]

Upstream protein: STRADA
Protein name: STE20-related kinase adapter protein alpha